# Lipid metabolism > lipid degradation > fatty acid degradation > auxiliary degradation activities > acyl-CoA thioesterase

Organism: Brassica rapa
Source: MapMan bin assignment (PLAZA 5.0)

Genes assigned to this bin (2):
- BraA07t30837Z
- BraA07t31088Z

Identifier: 5.7.3.5.4
Parent bin: Lipid metabolism > lipid degradation > fatty acid degradation > auxiliary degradation activities
